Selenocysteinyl-tRNA(Sec) biosynthesis in Microvirga subterranea

Class: Aminoacyl-tRNA biosynthesis. Proteins placed by automatic annotation (unreviewed entries).

Sub-pathway: L-seryl-tRNA(Sec) from L-serine and tRNA(Sec)
Step 1 of 1: serine--tRNA ligase (EC 6.1.1.11). Genes: serS (DES45_103359, A0A370HNI7)
  tRNA(Ser) + L-serine + ATP = L-seryl-tRNA(Ser) + AMP + diphosphate + H(+) [RHEA:12292]
  tRNA(Sec) + L-serine + ATP = L-seryl-tRNA(Sec) + AMP + diphosphate + H(+) [RHEA:42580]

Sub-pathway: selenocysteinyl-tRNA(Sec) from L-seryl-tRNA(Sec) (bacterial route)
Step 1 of 1: L-seryl-tRNA(Sec) selenium transferase (EC 2.9.1.1). Genes: selA (DES45_104450, A0A370HLS0)
  L-seryl-tRNA(Sec) + selenophosphate + H(+) = L-selenocysteinyl-tRNA(Sec) + phosphate [RHEA:22728]
